Sfxn1
Organism: Mus musculus (translated from human by orthology)
Identifier: Q99JR1
Protein name: Sideroflexin-1

Regulation collected from pathway and interaction resources:
- Foxp3 (Forkhead box protein P3) regulates transcription of Sfxn1 [HTRIdb; PMID 20554955]